# Cell wall organisation > cellulose > cellulose synthase complex (CSC) > CSC assembly

Organism: Trifolium pratense
Source: MapMan bin assignment (PLAZA 5.0)

Cell wall organisation > cellulose > cellulose synthase complex (CSC) > CSC assembly > regulatory protein (STELLO) (1):
TPR.G10642

Identifier: 21.1.1.2
Parent bin: Cell wall organisation > cellulose > cellulose synthase complex (CSC)
Child terms with annotated genes: Cell wall organisation > cellulose > cellulose synthase complex (CSC) > CSC assembly > regulatory protein (STELLO) (1)
